# 21 > 2 > 2 > 1 > 3 > 1

Organism: Solanum tuberosum
Source: MapMan bin assignment (Mercator4 v7, UniTato)

Genes assigned to this bin (4):
Soltu.DM.09G006300, Soltu.DM.11G023870, Soltu.DM.04G031620, Soltu.DM.08G017820

Identifier: 21.2.2.1.3.1
Parent bin: Cell wall organisation > hemicellulose > xylan > biosynthesis > xylosyltransferase activities
